Organism: Streptomyces odorifer. Proteins placed by automatic annotation (unreviewed entries).

Sub-pathway: L-homocysteine from S-adenosyl-L-homocysteine
Step 1 of 1: adenosylhomocysteinase (EC 3.13.2.1). Genes: ahcY (G6W59_05340, A0A7Y6C6C4)
  S-adenosyl-L-homocysteine + H2O = L-homocysteine + adenosine [RHEA:21708]

Pathway: L-homocysteine biosynthesis (amino-acid biosynthesis) in Streptomyces odorifer.
